Glycosphingolipid biosynthesis - globo and isoglobo series - Musa acuminata (dessert banana)
KEGG pathway mus00603
Organism: Musa acuminata (dessert banana) (Eukaryotes > Plants > Monocots > Banana family)
The steps and any description are KEGG's general ones. This genome's genes are matched to them by orthology.
Class: Metabolism > Glycan biosynthesis and metabolism

## Reactions
  Lactosylceramide => Globotriaosylceramide. UDP-D-galactose + Lactosylceramide <=> UDP + Globotriaosylceramide (R05960, EC 2.4.1.228). Catalysed by lactosylceramide 4-alpha-galactosyltransferase: 103968640.
  Globotriaosylceramide => Lactosylceramide. H2O + Globotriaosylceramide <=> D-Galactose + Lactosylceramide (R05961, EC 3.2.1.22). Catalysed by alpha-galactosidase: 103982384, 103987929, 103975852, 103996513, 103985882, 103974157, 103972718, 103983387.
  Globoside => Globotriaosylceramide. H2O + Globoside <=> N-Acetyl-D-galactosamine + Globotriaosylceramide (R05963, EC 3.2.1.52). Catalysed by hexosaminidase: 103986172, 103976076, 103971126.
  Globoside => IV4-alpha-Gal-Gb4Cer. UDP-D-galactose + Globoside <=> UDP + IV4-alpha-Gal-Gb4Cer (R11376, EC 2.4.1.228). Catalysed by lactosylceramide 4-alpha-galactosyltransferase: 103968640.
  NORint => NOR2 antigen. UDP-D-galactose + NORint <=> UDP + NOR2 antigen (R11377, EC 2.4.1.228). Catalysed by lactosylceramide 4-alpha-galactosyltransferase: 103968640.
